Pathway: Glycosphingolipid biosynthesis - ganglio series - Capra hircus (goat)
KEGG pathway chx00604
Organism: Capra hircus (goat) (Eukaryotes > Animals > Mammals > Artiodactyla)
The steps and any description are KEGG's general ones. This genome's genes are matched to them by orthology.
Class: Metabolism > Glycan biosynthesis and metabolism

[Glycosphingolipid biosynthesis, ganglio series, LacCer => GT3 (module M00069, complete in this genome)]
(1) Lactosylceramide => GM3. CMP-N-acetylneuraminate + Lactosylceramide <=> CMP + GM3 (R05937, EC 2.4.3.9). Catalysed by lactosylceramide alpha-2,3-sialyltransferase (sialyltransferase 9): ST3GAL5 (102190883).
(2) GM3 => GD3. CMP-N-acetylneuraminate + GM3 <=> CMP + GD3 (R05940, EC 2.4.3.8). Catalysed by alpha-N-acetylneuraminate alpha-2,8-sialyltransferase (sialyltransferase 8A): ST8SIA1 (102187381).
(3) GD3 => GT3. CMP-N-acetylneuraminate + GD3 <=> CMP + GT3 (R05947, EC 2.4.3.8). Catalysed by alpha-N-acetyl-neuraminate alpha-2,8-sialyltransferase (sialyltransferase 8E): ST8SIA5 (102182085); alpha-N-acetylneuraminate alpha-2,8-sialyltransferase (sialyltransferase 8A): ST8SIA1.

[Further reactions]
  Lactosylceramide => GA2. UDP-N-acetyl-D-galactosamine + Lactosylceramide <=> UDP + GA2 (R05938, EC 2.4.1.92). Catalysed by (N-Acetylneuraminyl)-galactosylglucosylceramide N-acetylgalactosaminyltransferase: B4GALNT1 (102173266).
  GA2 => Asialo-GM1. UDP-D-galactose + GA2 <=> UDP + Asialo-GM1 (R05956, EC 2.4.1.62). Catalysed by ganglioside galactosyltransferase: B3GALT4 (102182551).
  Asialo-GM1 => GM1b. CMP-N-acetylneuraminate + Asialo-GM1 <=> CMP + GM1b (R05957, EC 2.4.3.2). Catalysed by beta-galactoside alpha-2,3-sialyltransferase (sialyltransferase 4A): ST3GAL1 (102180329); beta-galactoside alpha-2,3-sialyltransferase (sialyltransferase 4B): ST3GAL2 (102174236).
  GM1b => GD1c. CMP-N-acetylneuraminate + GM1b <=> CMP + GD1c (R05958). Catalysed by alpha-N-acetyl-neuraminate alpha-2,8-sialyltransferase (sialyltransferase 8E): ST8SIA5.
  GM1b => GD1a. CMP-N-acetylneuraminate + GM1b <=> CMP + GD1a (R05959, EC 2.4.3.7). Catalysed by N-acetylgalactosaminide alpha-2,6-sialyltransferase (sialyltransferase 7C): ST6GALNAC3 (102190655); N-acetylgalactosaminide alpha-2,6-sialyltransferase (sialyltransferase 7D): ST6GALNAC4 (102170329); N-acetylgalactosaminide alpha-2,6-sialyltransferase (sialyltransferase 7E): ST6GALNAC5 (102182559); N-acetylgalactosaminide alpha-2,6-sialyltransferase (sialyltransferase 7F): ST6GALNAC6 (102169879).
  GM3 => GM2. UDP-N-acetyl-D-galactosamine + GM3 <=> UDP + GM2 (R05939, EC 2.4.1.92). Catalysed by (N-Acetylneuraminyl)-galactosylglucosylceramide N-acetylgalactosaminyltransferase: B4GALNT1.
  GM2 => GM1. UDP-D-galactose + GM2 <=> UDP + GM1 (R05941, EC 2.4.1.62). Catalysed by ganglioside galactosyltransferase: B3GALT4.
  GM1 => GD1a. CMP-N-acetylneuraminate + GM1 <=> CMP + GD1a (R05942, EC 2.4.3.2). Catalysed by beta-galactoside alpha-2,3-sialyltransferase (sialyltransferase 4A): ST3GAL1; beta-galactoside alpha-2,3-sialyltransferase (sialyltransferase 4B): ST3GAL2.
  GD1a => GT1a. CMP-N-acetylneuraminate + GD1a <=> CMP + GT1a (R05943, EC 2.4.3.-). Catalysed by alpha-N-acetyl-neuraminate alpha-2,8-sialyltransferase (sialyltransferase 8E): ST8SIA5.
  GD1a => GT1aalpha. CMP-N-acetylneuraminate + GD1a <=> CMP + GT1aalpha (R05945). Catalysed by N-acetylgalactosaminide alpha-2,6-sialyltransferase (sialyltransferase 7F): ST6GALNAC6.
  GM1 => GM2. GM1 + H2O <=> GM2 + D-Galactose (R06010, EC 3.2.1.23). Catalysed by beta-galactosidase: GLB1 (102178493).
  GM2 => GM3. GM2 + H2O <=> GM3 + N-Acetyl-D-galactosamine (R06004, EC 3.2.1.52). Catalysed by hexosaminidase: HEXA (102180045), HEXB (102181720), 102181993, 108634972.
  GD3 => GD2. UDP-N-acetyl-D-galactosamine + GD3 <=> UDP + GD2 (R05946, EC 2.4.1.92). Catalysed by (N-Acetylneuraminyl)-galactosylglucosylceramide N-acetylgalactosaminyltransferase: B4GALNT1.
  GD2 => GD1b. UDP-D-galactose + GD2 <=> UDP + GD1b (R05948, EC 2.4.1.62). Catalysed by ganglioside galactosyltransferase: B3GALT4.
  GD1b => GT1b. CMP-N-acetylneuraminate + GD1b <=> CMP + GT1b (R05949, EC 2.4.3.2). Catalysed by beta-galactoside alpha-2,3-sialyltransferase (sialyltransferase 4A): ST3GAL1; beta-galactoside alpha-2,3-sialyltransferase (sialyltransferase 4B): ST3GAL2.
  GT1b => GQ1b. CMP-N-acetylneuraminate + GT1b <=> CMP + GQ1b (R05950, EC 2.4.99.-). Catalysed by alpha-N-acetyl-neuraminate alpha-2,8-sialyltransferase (sialyltransferase 8E): ST8SIA5.
  GT1b => GQ1balpha. CMP-N-acetylneuraminate + GT1b <=> CMP + GQ1balpha (R05951). Catalysed by N-acetylgalactosaminide alpha-2,6-sialyltransferase (sialyltransferase 7F): ST6GALNAC6.
  GT3 => GT2. UDP-N-acetyl-D-galactosamine + GT3 <=> UDP + GT2 (R05952, EC 2.4.1.92). Catalysed by (N-Acetylneuraminyl)-galactosylglucosylceramide N-acetylgalactosaminyltransferase: B4GALNT1.
  GT2 => GT1c. UDP-D-galactose + GT2 <=> UDP + GT1c (R05953, EC 2.4.1.62). Catalysed by ganglioside galactosyltransferase: B3GALT4.

[Other genes on the map]
  SLC33A1 (102183640): MFS transporter, PAT family, solute carrier family 33 (acetyl-CoA transportor), member 1 [K03372; EC 2.3.1.-]

[Modules complete in this genome]
  Glycosphingolipid biosynthesis, ganglio series, LacCer => GT3 (M00069)
